Organism: Tarenaya hassleriana
Source: MapMan bin assignment (PLAZA 5.0)

PP1-class (13):
THA.LOC104802792, THA.LOC104809362, THA.LOC104810065, THA.LOC104810749, THA.LOC104813029, THA.LOC104814760, THA.LOC104814889, THA.LOC104815772, THA.LOC104815993, THA.LOC104818727, THA.LOC104821300, THA.LOC104823766, THA.LOC104826079

PP2A-class complexes (30):
THA.LOC104801146, THA.LOC104801728, THA.LOC104802239, THA.LOC104802782, THA.LOC104802847, THA.LOC104805249, THA.LOC104805784, THA.LOC104805916, THA.LOC104807730, THA.LOC104808798, THA.LOC104809018, THA.LOC104809975, THA.LOC104812210, THA.LOC104813945, THA.LOC104815041, THA.LOC104817931, THA.LOC104818847, THA.LOC104819719, THA.LOC104820217, THA.LOC104821037, THA.LOC104821241, THA.LOC104821755, THA.LOC104821949, THA.LOC104822079, THA.LOC104822943,
THA.LOC104824020, THA.LOC104824023, THA.LOC104824034, THA.LOC104825528, THA.LOC104826920

PP4-class complex (7):
THA.LOC104827092, THA.LOC104802704, THA.LOC104811638, THA.LOC104818893, THA.LOC104820876, THA.LOC104807976, THA.LOC104817689

PP5-class (1):
THA.LOC104803104

PP6-class (2):
THA.LOC104826513, THA.LOC104801594

PP7-class (3):
THA.LOC104802612, THA.LOC104826459, THA.LOC104814989

PPKL-class (4):
THA.LOC104801204, THA.LOC104816970, THA.LOC104826008, THA.LOC104826451

Shewanella-like (2):
THA.LOC104800768, THA.LOC104812127

MapMan bin: Protein modification > phosphorylation > protein serine/threonine phosphatase superfamily > PPP Fe-Zn-dependent phosphatase families
Identifier: 18.4.25.1
Parent bin: Protein modification > phosphorylation > protein serine/threonine phosphatase superfamily
Child terms with annotated genes: Protein modification > phosphorylation > protein serine/threonine phosphatase superfamily > PPP Fe-Zn-dependent phosphatase families > PP1-class phosphatase (13); Protein modification > phosphorylation > protein serine/threonine phosphatase superfamily > PPP Fe-Zn-dependent phosphatase families > PP2A-class  phosphatase complexes (30); Protein modification > phosphorylation > protein serine/threonine phosphatase superfamily > PPP Fe-Zn-dependent phosphatase families > PP4-class phosphatase complex (7); Protein modification > phosphorylation > protein serine/threonine phosphatase superfamily > PPP Fe-Zn-dependent phosphatase families > PP5-class phosphatase (1); Protein modification > phosphorylation > protein serine/threonine phosphatase superfamily > PPP Fe-Zn-dependent phosphatase families > PP6-class phosphatase (2); Protein modification > phosphorylation > protein serine/threonine phosphatase superfamily > PPP Fe-Zn-dependent phosphatase families > PP7-class phosphatase (3); Protein modification > phosphorylation > protein serine/threonine phosphatase superfamily > PPP Fe-Zn-dependent phosphatase families > PPKL-class phosphatase (BSU/BSL) (4); Protein modification > phosphorylation > protein serine/threonine phosphatase superfamily > PPP Fe-Zn-dependent phosphatase families > Shewanella-like phosphatase (SLP) (2)
